LPS lipid A biosynthesis in Streptococcus oralis subsp. dentisani

Class: Bacterial outer membrane biogenesis. Proteins placed by automatic annotation (unreviewed entries).

Member: glucosamine-1-phosphate N-acetyltransferase (EC 2.3.1.157); UDP-N-acetylglucosamine diphosphorylase (EC 2.7.7.23). Genes: glmU (CYK16_03250, A0A2I1UE74)
  alpha-D-glucosamine 1-phosphate + acetyl-CoA = N-acetyl-alpha-D-glucosamine 1-phosphate + CoA + H(+) [RHEA:13725]
  N-acetyl-alpha-D-glucosamine 1-phosphate + UTP + H(+) = UDP-N-acetyl-alpha-D-glucosamine + diphosphate [RHEA:13509]
